# Phenylalanine, tyrosine and tryptophan biosynthesis - Luteitalea pratensis
KEGG pathway abac00400
Organism: Luteitalea pratensis (Prokaryotes > Bacteria > Acidobacteriota > Luteitalea)
Derived from the reference map by orthology, which does not show that the pathway is active here.
Class: Metabolism > Amino acid metabolism

[Shikimate pathway, phosphoenolpyruvate + erythrose-4P => chorismate (module M00022, complete in this genome)]
1) Phosphoenolpyruvate + D-Erythrose 4-phosphate => 2-Dehydro-3-deoxy-D-arabino-heptonate 7-phosphate. Phosphoenolpyruvate + D-Erythrose 4-phosphate + H2O <=> 2-Dehydro-3-deoxy-D-arabino-heptonate 7-phosphate + Orthophosphate (R01826, EC 2.5.1.54). Catalysed by 3-deoxy-7-phosphoheptulonate synthase: aroG (LuPra_00277); 3-deoxy-7-phosphoheptulonate synthase: aroF_1 (LuPra_03727).
2) 2-Dehydro-3-deoxy-D-arabino-heptonate 7-phosphate => 3-Dehydroquinate. 2-Dehydro-3-deoxy-D-arabino-heptonate 7-phosphate <=> 3-Dehydroquinate + Orthophosphate (R03083, EC 4.2.3.4). Catalysed by 3-dehydroquinate synthase: aroB (LuPra_04822).
3) 3-Dehydroquinate <=> 3-Dehydroshikimate. 3-Dehydroquinate <=> 3-Dehydroshikimate + H2O (R03084, EC 4.2.1.10). Catalysed by 3-dehydroquinate dehydratase / shikimate dehydrogenase: aroE (LuPra_03736).
4) 3-Dehydroshikimate <=> Shikimate. Shikimate + NADP+ <=> 3-Dehydroshikimate + NADPH + H+ (R02413, EC 1.1.1.25). Catalysed by 3-dehydroquinate dehydratase / shikimate dehydrogenase: aroE.
5) Shikimate => Shikimate 3-phosphate. ATP + Shikimate <=> ADP + Shikimate 3-phosphate (R02412, EC 2.7.1.71). Catalysed by shikimate kinase: aroK (LuPra_03394).
6) Shikimate 3-phosphate <=> 5-O-(1-Carboxyvinyl)-3-phosphoshikimate. Phosphoenolpyruvate + Shikimate 3-phosphate <=> Orthophosphate + 5-O-(1-Carboxyvinyl)-3-phosphoshikimate (R03460, EC 2.5.1.19). Catalysed by 3-phosphoshikimate 1-carboxyvinyltransferase: aroA (LuPra_03395).
7) 5-O-(1-Carboxyvinyl)-3-phosphoshikimate => Chorismate. 5-O-(1-Carboxyvinyl)-3-phosphoshikimate <=> Chorismate + Orthophosphate (R01714, EC 4.2.3.5). Catalysed by chorismate synthase: aroF_2 (LuPra_03744).

[Tryptophan biosynthesis, chorismate => tryptophan (module M00023, complete in this genome)]
1) Chorismate => Anthranilate. Chorismate + Ammonia <=> Anthranilate + Pyruvate + H2O (R00985, EC 4.1.3.27). Catalysed by anthranilate synthase component I: trpE (LuPra_03735); anthranilate synthase component II: pabA (LuPra_03734). Alternatively: Chorismate + L-Glutamine <=> Anthranilate + Pyruvate + L-Glutamate (R00986, EC 4.1.3.27). Catalysed by anthranilate synthase component I: trpE; anthranilate synthase component II: pabA.
2) Anthranilate <=> N-(5-Phospho-D-ribosyl)anthranilate. N-(5-Phospho-D-ribosyl)anthranilate + Diphosphate <=> Anthranilate + 5-Phospho-alpha-D-ribose 1-diphosphate (R01073, EC 2.4.2.18). Catalysed by anthranilate phosphoribosyltransferase: trpD (LuPra_03733).
3) N-(5-Phospho-D-ribosyl)anthranilate <=> 1-(2-Carboxyphenylamino)-1-deoxy-D-ribulose 5-phosphate (R03509, EC 5.3.1.24). Catalysed by phosphoribosylanthranilate isomerase: trpF (LuPra_03731).
4) 1-(2-Carboxyphenylamino)-1-deoxy-D-ribulose 5-phosphate <=> Indoleglycerol phosphate. 1-(2-Carboxyphenylamino)-1-deoxy-D-ribulose 5-phosphate <=> Indoleglycerol phosphate + CO2 + H2O (R03508, EC 4.1.1.48). Catalysed by indole-3-glycerol phosphate synthase: trpC (LuPra_03732).
5) Indoleglycerol phosphate <=> L-Tryptophan. L-Serine + Indoleglycerol phosphate <=> L-Tryptophan + D-Glyceraldehyde 3-phosphate + H2O (R02722, EC 4.2.1.20). Catalysed by tryptophan synthase alpha chain: trpA (LuPra_03729); tryptophan synthase beta chain: trpB_2 (LuPra_03730); tryptophan synthase beta chain: trpB_1 (LuPra_01049).

[Tyrosine biosynthesis, chorismate => HPP => tyrosine (module M00025, partly present)]
1) Chorismate <=> Prephenate (R01715, EC 5.4.99.5). Catalysed by chorismate mutase: pheA_2 (LuPra_03728).
2) Prephenate <=> 3-(4-Hydroxyphenyl)pyruvate. Prephenate + NAD+ <=> 3-(4-Hydroxyphenyl)pyruvate + CO2 + NADH + H+ (R01728, EC 1.3.1.12). Catalysed by prephenate dehydrogenase: tyrC (LuPra_03726).
3) 3-(4-Hydroxyphenyl)pyruvate <=> L-Tyrosine. L-Tyrosine + 2-Oxoglutarate <=> 3-(4-Hydroxyphenyl)pyruvate + L-Glutamate (R00734, EC 2.6.1.1, 2.6.1.9). Catalysed by aspartate aminotransferase: LuPra_03702; histidinol-phosphate aminotransferase: pat (LuPra_00314), hisC_1 (LuPra_05625), hisC_2 (LuPra_06090).

[Further reactions]
Phenylpyruvate <=> L-Phenylalanine. L-Phenylalanine + 2-Oxoglutarate <=> Phenylpyruvate + L-Glutamate (R00694, EC 2.6.1.1, 2.6.1.9). Catalysed by aspartate aminotransferase: LuPra_03702; histidinol-phosphate aminotransferase: pat, hisC_1, hisC_2.
Indoleglycerol phosphate <=> Indole. Indoleglycerol phosphate <=> Indole + D-Glyceraldehyde 3-phosphate (R02340, EC 4.2.1.20). Catalysed by tryptophan synthase alpha chain: trpA; tryptophan synthase beta chain: trpB_2; tryptophan synthase beta chain: trpB_1.
Indole => L-Tryptophan. L-Serine + Indole <=> L-Tryptophan + H2O (R00674, EC 4.2.1.20). Catalysed by tryptophan synthase alpha chain: trpA; tryptophan synthase beta chain: trpB_2; tryptophan synthase beta chain: trpB_1.

[Modules complete in this genome]
Shikimate pathway, phosphoenolpyruvate + erythrose-4P => chorismate (M00022)
Tryptophan biosynthesis, chorismate => tryptophan (M00023)
